CTP biosynthesis via salvage pathway in Talaromyces islandicus

Class: Pyrimidine metabolism. Proteins placed by automatic annotation (unreviewed entries).

Sub-pathway: CTP from cytidine
Step 1 of 3: uridine/cytidine kinase (EC 2.7.1.48). Genes: PISL3812_07645 (A0A0U1M6C4)
  uridine + ATP = UMP + ADP + H(+) [RHEA:16825]
  cytidine + ATP = CMP + ADP + H(+) [RHEA:24674]
